Two-component system - Yersinia frederiksenii
KEGG pathway yfr02020
Organism: Yersinia frederiksenii (Prokaryotes > Bacteria > Enterobacteria > Yersinia)
Genes are placed on KEGG's reference pathway by orthology. The organism may not use every step.
Class: Environmental Information Processing > Signal transduction

Two-component signal transduction systems enable bacteria to sense, respond, and adapt to changes in their environment or in their intracellular state. Each two-component system consists of a sensor protein-histidine kinase (HK) and a response regulator (RR). In the prototypical two-component pathway, the sensor HK phosphorylates its own conserved His residue in response to a signal(s) in the environment. Subsequently, the phosphoryl group of HK is transferred onto a specific Asp residue on the RR. The activated RR can then effect changes in cellular physiology, often by regulating gene expression. Two-component pathways thus often enable cells to sense and respond to stimuli by inducing changes in transcription.

## Interactions and regulation (reference wiring, genes placed by orthology)
  Orthophosphate is linked to phoR (relation type not given).
  phoR activates phoB by phosphorylation.
  phoB induces expression of phoA.
  Nitrate/Nitrite is linked to narX (relation type not given).
  Magnesium cation is linked to phoQ (relation type not given).
  phoQ activates phoP by phosphorylation.
  Polymyxin B is linked to phoQ (relation type not given).
  Potassium cation is linked to envZ (relation type not given).
  envZ activates ompR by phosphorylation.
  ompR induces expression of ompC and AW19_1670 [ompF].
  D-Glucose 6-phosphate is linked to uhpC (relation type not given).
  uhpC activates AW19_3365 [uhpB].
  AW19_3365 [uhpB] activates uhpA by phosphorylation.
  L-Fucose is linked to AW19_795 [fusK] (relation type not given).
  AW19_795 [fusK] activates AW19_796 [fusR] by phosphorylation.
  AW19_1290 [rstB] activates AW19_1289 [rstA] by phosphorylation.
  cpxA activates cpxR by phosphorylation.
  cpxR induces expression of degP and AW19_2715 [mzrA].
  AW19_2715 [mzrA] activates envZ.
  creC activates AW19_2371 [creB] by phosphorylation.
  D-Glucose is linked to the complex of rcsC + AW19_2236 [rcsF] (relation type not given).
  The complex of rcsC + AW19_2236 [rcsF] activates rcsD by phosphorylation.
  rcsD activates rcsB by phosphorylation.
  csrA induces expression of barA.
  barA activates uvrY by phosphorylation.
  Fe3+ is linked to basS (relation type not given).
  basS activates basR by phosphorylation.
  basR induces expression of arnB.
  AW19_293 [baeS] activates AW19_292 [baeR] by phosphorylation.
  AW19_292 [baeR] induces expression of AW19_336 [acrD].
  AW19_292 [baeR] represses expression of AW19_296 [mdtA], AW19_295 [mdtB] and mdtC.
  bvgA/AW19_1141 [fimZ]/AW19_3353 [fimZ] induces expression of ampC.
  Potassium cation activates kdpD.
  kdpD activates kdpE by phosphorylation.
  kdpE induces expression of kdpA, kdpB and kdpC.
  Ubiquinone/Menaquinone/2-Demethylmenaquinone inhibits arcB.
  arcB activates AW19_3941 [arcA] by phosphorylation.
  glnD activates glnB.
  glnB activates glnL.
  glnL activates ntrC by phosphorylation.
  ntrC induces expression of glnA.
  Nitrogen is linked to glnL (relation type not given).
  AW19_181 [glrK] activates the complex of AW19_183 [glrR] + rpoN by phosphorylation.
  The complex of cheA + tsr group (tsr, trg, tap, bdlA, AW19_1537 [aer], AW19_3784 [tsr], AW19_3327 [tar], AW19_1806 [mcp], AW19_3284 [mcp], AW19_486 [mcp]) + AW19_851 [cheW] activates cheY, AW19_855 [cheB] and AW19_759 [cheV] by phosphorylation.
  AW19_855 [cheB] inhibits tsr group by demethylation.
  cheR activates tsr group by methylation.
  Citrate is linked to dpiB (relation type not given).
  dpiB activates dpiA by phosphorylation.
  dpiA induces expression of citC, citD, AW19_801 [citE], citF, citX, citG and citT.
  Fumarate is linked to dcuS (relation type not given).
  dcuS activates dcuR by phosphorylation.
  dcuR induces expression of AW19_53 [dcuB].
  AW19_3589 [ssrA] activates AW19_3588 [ssrB] by phosphorylation.
  AW19_3588 [ssrB] induces expression of AW19_3589 [ssrA] and AW19_3588 [ssrB].
  Pyruvate activates AW19_3442 [btsS].
  AW19_3442 [btsS] activates AW19_54 [btsR] by phosphorylation.
  Pyruvate activates AW19_394 [pyrS].
  AW19_394 [pyrS] activates ypdB by phosphorylation.
  ypdB induces expression of AW19_392 [oxlT].
  flgM/AW19_2595 [flgM] inhibits fliA/AW19_2573 [fliA].

## Genes
  phoR (AW19_2142): phosphate regulon sensor kinase PhoR [K07636; EC 2.7.13.3]
  phoB (AW19_2143): phosphate regulon transcriptional regulatory protein PhoB [K07657]
  phoA (AW19_1274): alkaline phosphatase [K01077; EC 3.1.3.1]
  pstS (AW19_2141): phosphate binding family protein [K02040]
  pstS (AW19_3269): phosphate binding family protein [K02040]
  phoQ (AW19_1552): virulence sensor histidine kinase phoQ [K07637; EC 2.7.13.3]
  phoP (AW19_1551): transcriptional regulatory protein phoP [K07660]
  envZ (AW19_3471): osmolarity sensor protein envZ [K07638; EC 2.7.13.3]
  ompR (AW19_3470): transcriptional regulatory protein ompR [K07659]
  ompC (AW19_1812): outer membrane protein C [K09475]
  AW19_1670: gram-negative porin family protein [K09476]
  cpxA (AW19_3121): sensor protein CpxA [K07640; EC 2.7.13.3]
  cpxR (AW19_3120): transcriptional regulatory protein CpxR [K07662]
  AW19_2715: hypothetical protein [K25864]
  AW19_1290: HAMP domain protein [K07639; EC 2.7.13.3]
  AW19_1289: response regulator [K07661]
  degP (AW19_4078): protease do [K04771; EC 3.4.21.107]
  creC (AW19_2370): sensor protein CreC [K07641; EC 2.7.13.3]
  AW19_2371: hypothetical protein [K07663]
  AW19_293: HAMP domain protein [K07642; EC 2.7.13.3]
  AW19_292: response regulator [K07664]
  AW19_296: efflux transporter, RND family, MFP subunit [K07799]
  AW19_295: acrB/AcrD/AcrF family protein [K07788]
  mdtC (AW19_294): multidrug resistance protein MdtC [K07789]
  AW19_336: RND transporter, hydrophobe/amphiphile efflux-1 family protein [K18324]
  basS (AW19_3798): sensor protein BasS [K07643; EC 2.7.13.3]
  basR (AW19_3799): transcriptional regulatory protein BasR [K07771]
  arnB (AW19_1398): UDP-4-amino-4-deoxy-L-arabinose--oxoglutarate aminotransferase [K07806; EC 2.6.1.87]
  AW19_2630: outer membrane efflux family protein [K07796]
  AW19_2629: copper binding periplasmic CusF family protein [K07810]
  AW19_2631: efflux transporter, RND family, MFP subunit [K07798]
  AW19_2632: heavy metal efflux pump, CzcA family protein [K07787]
  AW19_846: flagellar transcriptional activator family protein [K02403]
  flhC (AW19_847): flagellar transcriptional regulator FlhC [K02402]
  AW19_2579: hypothetical protein [K02406]
  AW19_898: hypothetical protein [K02406]
  AW19_2573: RNA polymerase sigma factor, FliA/WhiG family protein [K02405]
  fliA (AW19_899): RNA polymerase sigma factor for flagellar operon [K02405]
  motA (AW19_2572): flagellar motor stator protein MotA [K02556]
  motA (AW19_848): flagellar motor stator protein MotA [K02556]
  kdpD (AW19_495): sensor protein kdpD [K07646; EC 2.7.13.3]
  kdpE (AW19_494): KDP operon transcriptional regulatory protein kdpE [K07667]
  kdpA (AW19_498): K+-transporting ATPase, A subunit [K01546]
  kdpB (AW19_497): K+-transporting ATPase, B subunit [K01547; EC 7.2.2.6]
  kdpC (AW19_496): K+-transporting ATPase, C subunit [K01548]
  arcB (AW19_2751): aerobic respiration control sensor protein ArcB [K07648; EC 2.7.13.3]
  AW19_3941: hypothetical protein [K07773]
  dnaA (AW19_3294): chromosomal replication initiator protein DnaA [K02313]
  AW19_4039: TonB-dependent siderophore receptor family protein [K19611]
  dpiB (AW19_798): sensor histidine kinase DpiB [K07700; EC 2.7.13.3]
  dpiA (AW19_797): transcriptional regulatory protein DpiA [K07702]
  citC (AW19_799): [citrate (pro-3S)-lyase] ligase [K01910; EC 6.2.1.22]
  citD (AW19_800): citrate lyase acyl carrier protein [K01646]
  AW19_801: hpcH/HpaI aldolase/citrate lyase family protein [K01644; EC 4.1.3.34]
  citF (AW19_802): citrate lyase, alpha subunit [K01643; EC 2.8.3.10]
  citX (AW19_803): holo-ACP synthase CitX [K05964; EC 2.7.7.61]
  citG (AW19_804): triphosphoribosyl-dephospho-CoA synthase CitG [K05966; EC 2.4.2.52]
  citT (AW19_805): citrate carrier [K09477]
  dcuS (AW19_945): sensor protein dcuS [K07701; EC 2.7.13.3]
  dcuR (AW19_944): transcriptional regulatory protein dcuR [K07703]
  AW19_53: transporter, anaerobic C4-dicarboxylate uptake family protein [K07792]
  maeA (AW19_658): NAD-dependent malic enzyme [K00027; EC 1.1.1.38]
  AW19_943: 2-hydroxycarboxylate transporter family protein [K11616]
  AW19_3442: histidine kinase family protein [K27882; EC 2.7.13.3]
  AW19_54: response regulator [K27883]
  AW19_394: 5TMR of 5TMR-LYT family protein [K27884; EC 2.7.13.3]
  ypdB (AW19_393): response regulator [K27885]
  AW19_392: major Facilitator Superfamily protein [K08177]
  narX (AW19_977): nitrate/nitrite sensor protein narX [K07673; EC 2.7.13.3]
  AW19_338: bacterial regulatory s, luxR family protein [K07685]
  frdA (AW19_3738): fumarate reductase, flavoprotein subunit [K00244; EC 1.3.5.1]
  frdB (AW19_3737): fumarate reductase iron-sulfur subunit [K00245; EC 1.3.5.1]
  frdC (AW19_3736): fumarate reductase subunit C [K00246]
  frdD (AW19_3735): fumarate reductase subunit D [K00247]
  uhpC (AW19_3366): regulatory protein uhpC [K07783]
  uhpC (AW19_794): regulatory protein uhpC [K07783]
  AW19_3365: histidine kinase family protein [K07675; EC 2.7.13.3]
  uhpA (AW19_3364): transcriptional regulatory protein uhpA [K07686]
  AW19_795: histidine kinase family protein [K20263; EC 2.7.13.3]
  AW19_796: bacterial regulatory s, luxR family protein [K20264]
  AW19_2236: putative protein rcsF [K06080]
  rcsC (AW19_1820): sensor kinase protein RcsC [K07677; EC 2.7.13.3]
  rcsD (AW19_1818): sensor-like histidine kinase RcsD [K07676; EC 2.7.13.3]
  rcsB (AW19_1819): capsular synthesis regulator component B [K07687]
  barA (AW19_4079): signal transduction histidine-protein kinase BarA [K07678; EC 2.7.13.3]
  uvrY (AW19_933): response regulator [K07689]
  csrA (AW19_36): carbon storage regulator [K03563]
  AW19_1618: bacterial extracellular solute-binding s, 3 family protein [K07679; EC 2.7.13.3]
  AW19_3352: bacterial regulatory s, luxR family protein [K07679; EC 2.7.13.3]
  AW19_766: hpt domain protein [K07679; EC 2.7.13.3]
  AW19_1141: bacterial regulatory s, luxR family protein [K07688]
  AW19_3353: response regulator [K07688]
  bvgA (AW19_767): virulence factors putative positive transcription regulator BvgA [K07688]
  ampC (AW19_1474): beta-lactamase [K01467; EC 3.5.2.6]
  AW19_1452: spore Coat Protein U domain protein [K27078]
  AW19_1453: spore Coat Protein U domain protein [K27078]
  AW19_1454: spore Coat Protein U domain protein [K27078]
  AW19_1457: spore Coat Protein U domain protein [K27078]
  AW19_1455: hypothetical protein [K07346]
  AW19_3413: hypothetical protein [K07346]
  AW19_1456: outer membrane usher family protein [K07347]
  AW19_3047: hypothetical protein [K07347]
  AW19_3414: hypothetical protein [K07347]
  AW19_763: hypothetical protein [K07347]
  AW19_2637: putative tight adherance operon protein [K02279]
  AW19_2638: bacterial type II and III secretion system family protein [K02280]
  AW19_2640: hypothetical protein [K02282]
  AW19_2641: type II/IV secretion system family protein [K02283; EC 7.4.2.8]
  AW19_2642: type II secretion system (T2SS), F family protein [K12510]
  AW19_2643: type II secretion system (T2SS), F family protein [K12511]
  glnD (AW19_2268): protein-P-II uridylyltransferase [K00990; EC 2.7.7.59]
  glnB (AW19_185): nitrogen regulatory protein P-II [K04751]
  glnL (AW19_3223): nitrogen regulation protein NR [K07708; EC 2.7.13.3]
  ntrC (AW19_3224): nitrogen regulation protein NR [K07712]
  glnA (AW19_3222): glutamine synthetase, type I [K01915; EC 6.3.1.2]
  dctA (AW19_3389): aerobic C4-dicarboxylate transport protein [K11103]
  rpoN (AW19_2777): RNA polymerase sigma-54 factor [K03092]
  AW19_181: putative sensor-like histidine kinase yfhK [K07711; EC 2.7.13.3]
  AW19_183: AAA domain family protein [K07715]
  hybO (AW19_2569): hydrogenase-2 small chain [K06282; EC 1.12.99.6]
  hybC (AW19_2566): hydrogenase-2 large chain [K06281; EC 1.12.99.6]
  cheR (AW19_854): chemotaxis protein methyltransferase [K00575; EC 2.1.1.80]
  AW19_1806: methyl-accepting chemotaxis (MCP) signaling domain protein [K03406]
  AW19_3284: methyl-accepting chemotaxis (MCP) signaling domain protein [K03406]
  AW19_486: hypothetical protein [K03406]
  bdlA (AW19_607): biofilm dispersion protein BdlA [K03406]
  AW19_3784: hypothetical protein [K05874]
  tsr (AW19_852): methyl-accepting chemotaxis protein I [K05874]
  AW19_3327: methyl-accepting chemotaxis (MCP) signaling domain protein [K05875]
  trg (AW19_841): methyl-accepting chemotaxis protein III [K05876]
  tap (AW19_853): methyl-accepting chemotaxis protein IV [K05877]
  AW19_1537: sensory box protein [K03776]
  AW19_851: cheW-like domain protein [K03408]
  cheA (AW19_850): chemotaxis protein CheA [K03407; EC 2.7.13.3]
  cheY (AW19_856): chemotaxis protein CheY [K03413]
  AW19_855: cheB methylesterase family protein [K03412; EC 3.1.1.61, 3.5.1.44]
  AW19_759: response regulator [K03415]
  AW19_808: TRAP transporter solute receptor, DctP family protein [K11688]
  AW19_807: tripartite ATP-independent periplasmic transporter, DctQ component family protein [K11689]
  AW19_806: TRAP transporter, DctM subunit [K11690]
  AW19_3281: bacterial regulatory s, luxR family protein [K13041]
  AW19_3589: response regulator [K14978]
  AW19_3588: bacterial regulatory s, luxR family protein [K14979]
  AW19_458: ABC transporter family protein [K10004; EC 7.4.2.1]
  AW19_459: amino ABC transporter, permease, 3-TM region, His/Glu/Gln/Arg/opine family domain protein [K10002]
  AW19_460: amino ABC transporter, permease, 3-TM region, His/Glu/Gln/Arg/opine family domain protein [K10003]
  gltI (AW19_461): glutamate/aspartate periplasmic-binding protein [K10001]
  AW19_3505: bacterial regulatory s, crp family protein [K10914]
  AW19_3201: enoyl-CoA hydratase/isomerase family protein [K13816]
  glsA (AW19_2422): glutaminase A [K01425; EC 3.5.1.2]
  glsA (AW19_2694): glutaminase A [K01425; EC 3.5.1.2]
  glsA (AW19_950): glutaminase A [K01425; EC 3.5.1.2]
  cydA (AW19_520): cytochrome d ubiquinol oxidase subunit 1 [K00425; EC 7.1.1.7]
  AW19_979: bacterial Cytochrome Ubiquinol Oxidase family protein [K00425; EC 7.1.1.7]
  cydB (AW19_521): cytochrome d ubiquinol oxidase, subunit II [K00426; EC 7.1.1.7]
  cydB (AW19_978): cytochrome d ubiquinol oxidase, subunit II [K00426; EC 7.1.1.7]
  AW19_522: cyd operon protein YbgT [K00424; EC 7.1.1.7]
  AW19_1201: type I secretion system ATPase family protein [K12530]
  AW19_1202: type I secretion membrane fusion, HlyD family protein [K12532]
  apxIB (AW19_1203): toxin RTX-I translocation ATP-binding protein [K12531]
  AW19_2531: outer membrane efflux family protein [K12340]
  tolC (AW19_2667): outer membrane protein tolC [K12340]
  AW19_3036: UDP-N-acetylglucosamine 2-epimerase [K01791; EC 5.1.3.14]
  AW19_3035: nucleotide sugar dehydrogenase family protein [K02472; EC 1.1.1.336]
  AW19_2595: anti-sigma-28 factor, FlgM family protein [K02398]
  flgM (AW19_864): flagellar biosynthesis anti-sigma factor FlgM [K02398]
